Type VIII secretion system in Leeuwenhoekiella palythoae F5

Genome GCF_020310025.1 (Bacteroidota); 3 of 4 orthologous groups present.

- CsgA, Curli fimbriae curlin subunit, CsgA/CsgB family (COG6058): LDL79_RS11910 (WP_225597830.1, 507 aa)
- CsgE, Type VIII secretion (curli biogenesis) periplasmic component CsgE (COG6060): LDL79_RS11920 (WP_225597832.1, 212 aa)
- CsgF, Type VIII secretion (curli biogenesis) assembly factor CsgF (COG6061): LDL79_RS11925 (WP_225597833.1, 136 aa)
Not found in this genome: CsgC (COG6059)
